Adenosylcobalamin biosynthesis in Christiangramia flava JLT2011

Class: Cofactor biosynthesis. Proteins placed by automatic annotation (unreviewed entries).

Sub-pathway: adenosylcobalamin from cob(II)yrinate a,c-diamide
Step 2 of 7: corrinoid adenosyltransferase (EC 2.5.1.17). Genes: GRFL_2357 (A0A1L7I656)
  2 cob(II)yrinate a,c diamide + reduced [electron-transfer flavoprotein] + 2 ATP = 2 adenosylcob(III)yrinate a,c-diamide + 2 triphosphate + oxidized [electron-transfer flavoprotein] + 3 H(+) [RHEA:11528]
  2 cob(II)alamin + reduced [electron-transfer flavoprotein] + 2 ATP = 2 adenosylcob(III)alamin + 2 triphosphate + oxidized [electron-transfer flavoprotein] + 3 H(+) [RHEA:28671]
